Or4k1
Organism: Mus musculus (translated from human by orthology)
Evidence: text mining, prediction, high-throughput screens or automatic expansion of pathway diagrams; not curated as such by hand
Identifier: Q7TRM6

Text-mined or predicted regulation:
- Transcription factors without a cited paper, each regulates transcription of Or4k1: Ctcf, Runx1 [PAZAR, DoRothEA confidence D]